# Amino acid metabolism > biosynthesis > aspartate family > aspartate-derived amino acids > lysine > LL-diaminopimelate aminotransferase

Organism: Carica papaya
Source: MapMan bin assignment (PLAZA 5.0)

Genes assigned to this bin (1):
- Cpa.g.sc20.71

Identifier: 4.1.2.2.3.3
Parent bin: Amino acid metabolism > biosynthesis > aspartate family > aspartate-derived amino acids > lysine
